One subsystem of 1307443.5 (emmamglass/PATHGENN), a genome-scale metabolic model of Fusobacterium hwasookii ChDC F206: 3 reactions and 3 genes.
The model file names no subsystems; reactions are grouped by the subsystem or pathway that their identifiers have in BiGG, VMH, KEGG or MetaCyc, so a group may be only a fragment of its pathway.
Gene identifiers with a prefix, such as sme:SMa0151, appear to be sequence matches in KEGG and can belong to other species.

1. Malonyl-CoA Decarboxylase, EC 4.1.1.9
   Malonyl-CoA + H+ -> Acetyl-CoA + CO2  (cytosol)
   Genes: sme:SMa0151

2. Propanoyl-Coa:(Acceptor) 2,3-Oxidoreductase, EC 1.3.99.3
   Acrylyl-CoA + FADH2 -> FAD + Propionyl-CoA  (cytosol)
   Genes: psyt:DSAG12_01122

3. 3-aminopropanal:NAD+ oxidoreductase, EC 1.2.1.-, 1.2.1.19, 1.2.1.3
   3-Aminopropanal + H2O + NAD <-> beta-Alanine + NADH + 2 H+  (cytosol)
   Genes: fhw:RN87_05310

Genes: sme:SMa0151, psyt:DSAG12_01122, fhw:RN87_05310

Subsystem: beta-Alanine metabolism